Organism: Flavobacterium amnicola. Proteins placed by automatic annotation (unreviewed entries).

Sub-pathway: malonyl-CoA from acetyl-CoA
Step 1 of 1: biotin carboxylase (EC 6.3.4.14). Genes: accC (EQG63_02245, A0A4Q1K5A1)
  N(6)-biotinyl-L-lysyl-[protein] + hydrogencarbonate + ATP = N(6)-carboxybiotinyl-L-lysyl-[protein] + ADP + phosphate + H(+) [RHEA:13501]
Step 1 of 1: acetyl-CoA carboxytransferase (EC 2.1.3.15). Genes: accA (EQG63_00070, A0A4Q1K4U3), accD (EQG63_05105, A0A4Q1K708)
  N(6)-carboxybiotinyl-L-lysyl-[protein] + acetyl-CoA = N(6)-biotinyl-L-lysyl-[protein] + malonyl-CoA [RHEA:54728]

Pathway: malonyl-CoA biosynthesis (lipid metabolism) in Flavobacterium amnicola.
